Organism: Arabidopsis thaliana
Source: MapMan bin assignment (Mercator4 X4, Ensembl Plants 39)

Genes assigned to this bin (1):
- SECE1 (secE/sec61-gamma protein transport protein)

MapMan bin: Protein translocation > chloroplast > thylakoid membrane Sec1 translocation system > SecE1 component
Identifier: 23.1.5.3
Parent bin: Protein translocation > chloroplast > thylakoid membrane Sec1 translocation system
